Propanoate metabolism - Serratia nematodiphila
KEGG pathway snem00640
Organism: Serratia nematodiphila (Prokaryotes > Bacteria > Enterobacteria > Serratia)
The steps and any description are KEGG's general ones. This genome's genes are matched to them by orthology.
Class: Metabolism > Carbohydrate metabolism

Reactions
  Propenoyl-CoA <=> 3-Hydroxypropionyl-CoA. 3-Hydroxypropionyl-CoA <=> Propenoyl-CoA + H2O (R03045, EC 4.2.1.17). Catalysed by enoyl-CoA hydratase: NLX84_15545; 3-hydroxyacyl-CoA dehydrogenase / enoyl-CoA hydratase / 3-hydroxybutyryl-CoA epimerase / enoyl-CoA isomerase: fadB (NLX84_01030).
  3-Oxopropanoate => Acetyl-CoA. 3-Oxopropanoate + CoA + NAD+ <=> Acetyl-CoA + CO2 + NADH + H+ (R00705, EC 1.2.1.18, 1.2.1.27). Catalysed by malonate-semialdehyde dehydrogenase (acetylating) / methylmalonate-semialdehyde dehydrogenase: NLX84_02690.
  3-Oxopropanoate => Acetyl-CoA. 3-Oxopropanoate + CoA + NADP+ <=> Acetyl-CoA + CO2 + NADPH + H+ (R00706, EC 1.2.1.18). Catalysed by malonate-semialdehyde dehydrogenase (acetylating) / methylmalonate-semialdehyde dehydrogenase: NLX84_02690.
  (Z)-But-2-ene-1,2,3-tricarboxylate <=> (2S,3R)-3-Hydroxybutane-1,2,3-tricarboxylate. (2S,3R)-3-Hydroxybutane-1,2,3-tricarboxylate <=> (Z)-But-2-ene-1,2,3-tricarboxylate + H2O (R04425, EC 4.2.1.99). Catalysed by aconitate hydratase 2 / 2-methylisocitrate dehydratase: acnB (NLX84_20885); aconitate hydratase A / 2-methylisocitrate dehydratase: acnA (NLX84_13420).
  (2S,3R)-3-Hydroxybutane-1,2,3-tricarboxylate <=> Succinate. (2S,3R)-3-Hydroxybutane-1,2,3-tricarboxylate <=> Pyruvate + Succinate (R00409, EC 4.1.3.30). Catalysed by isocitrate/methylisocitrate lyase: aceA (NLX84_22855); methylisocitrate lyase: prpB (NLX84_07275).
  Propanoyl-CoA <=> Propionyladenylate. Propionyladenylate + CoA <=> AMP + Propanoyl-CoA (R00926, EC 6.2.1.1). Catalysed by acetyl-CoA synthetase: acs (NLX84_01300).
  Propionyladenylate <=> Propanoate. ATP + Propanoate <=> Diphosphate + Propionyladenylate (R01354, EC 6.2.1.1). Catalysed by acetyl-CoA synthetase: acs.
  Propanoyl phosphate <=> Propanoyl-CoA. Propanoyl-CoA + Orthophosphate <=> Propanoyl phosphate + CoA (R00921, EC 2.3.1.8). Catalysed by phosphate acetyltransferase: pta (NLX84_17180).
  2-Oxobutanoate <=> Propanoyl-CoA. 2-Oxobutanoate + CoA <=> Propanoyl-CoA + Formate (R06987, EC 2.3.1.54). Catalysed by formate C-acetyltransferase: pflB (NLX84_08480).
  Enzyme N6-(dihydrolipoyl)lysine => Enzyme N6-(lipoyl)lysine. Enzyme N6-(dihydrolipoyl)lysine + NAD+ <=> Enzyme N6-(lipoyl)lysine + NADH + H+ (R07618, EC 1.8.1.4). Catalysed by dihydrolipoyl dehydrogenase: lpdA (NLX84_20890), NLX84_24205.
  Propanoate <=> Propanoyl phosphate. ATP + Propanoate <=> ADP + Propanoyl phosphate (R01353, EC 2.7.2.1). Catalysed by acetate kinase: ackA (NLX84_17175).
  Propenoyl-CoA => Propanoyl-CoA. Propanoyl-CoA + NADP+ <=> Propenoyl-CoA + NADPH + H+ (R00919, EC 1.3.1.-). Catalysed by acrylyl-CoA reductase (NADPH): NLX84_22390.
  3-Oxopropanoate <=> beta-Alanine. L-Alanine + 3-Oxopropanoate <=> Pyruvate + beta-Alanine (R00907, EC 2.6.1.18). Catalysed by beta-alanine--pyruvate transaminase: NLX84_02695.
  beta-Alanine <=> 3-Oxopropanoate. beta-Alanine + 2-Oxoglutarate <=> 3-Oxopropanoate + L-Glutamate (R00908, EC 2.6.1.19). Catalysed by 4-aminobutyrate aminotransferase: NLX84_21870.
  Acetyl-CoA => Malonyl-CoA. ATP + Acetyl-CoA + HCO3- <=> ADP + Orthophosphate + Malonyl-CoA (R00742, EC 6.4.1.2). Catalysed by acetyl-CoA carboxylase carboxyl transferase subunit alpha: accA (NLX84_19600); acetyl-CoA carboxylase carboxyl transferase subunit beta: accD (NLX84_17285); acetyl-CoA carboxylase biotin carboxyl carrier protein: accB (NLX84_22410).
  (S)-Methylmalonate semialdehyde => Propanoyl-CoA. (S)-Methylmalonate semialdehyde + CoA + NAD+ <=> Propanoyl-CoA + CO2 + NADH + H+ (R00935, EC 1.2.1.27). Catalysed by malonate-semialdehyde dehydrogenase (acetylating) / methylmalonate-semialdehyde dehydrogenase: NLX84_02690.
  Succinate <=> Succinyl-CoA. ATP + Succinate + CoA <=> ADP + Orthophosphate + Succinyl-CoA (R00405, EC 6.2.1.5). Catalysed by succinyl-CoA synthetase alpha subunit: sucD (NLX84_06135); succinyl-CoA synthetase beta subunit: sucC (NLX84_06130).
  Glycerone phosphate => Methylglyoxal. Glycerone phosphate <=> Methylglyoxal + Orthophosphate (R01016, EC 4.2.3.3). Catalysed by methylglyoxal synthase: NLX84_08770.
  Methylglyoxal => Hydroxyacetone. Methylglyoxal + NADPH + H+ <=> Hydroxyacetone + NADP+ (R02528, EC 1.1.1.-). Catalysed by NADP-dependent alcohol dehydrogenase: yqhD (NLX84_21590).
  Hydroxyacetone => Propane-1,2-diol. Propane-1,2-diol + NAD+ <=> Hydroxyacetone + NADH + H+ (R10717, EC 1.1.1.6). Catalysed by glycerol dehydrogenase: NLX84_21720.
  (S)-Lactaldehyde <=> Methylglyoxal. (S)-Lactaldehyde + NAD+ <=> Methylglyoxal + NADH + H+ (R10715, EC 1.1.1.6). Catalysed by glycerol dehydrogenase: NLX84_21720.

Compounds on the reference map, across all species
Acetyl-CoA; Succinate; Thiamin diphosphate; Malonyl-CoA; Succinyl-CoA; beta-Alanine; Propanoyl-CoA; 2-Oxobutanoate; Glycerone phosphate; Propanoate; (S)-Lactate; 3-Oxopropanoate; (S)-Lactaldehyde; Propanal; Acrylic acid; Methylglyoxal; Propane-1,2-diol; (S)-Methylmalonyl-CoA; Propynoate; Lactoyl-CoA; Propenoyl-CoA; 3-Hydroxypropanoate; (R)-Methylmalonyl-CoA; Methylmalonate; 2-Methylcitrate; beta-Alanyl-CoA; Propanoyl phosphate; (Z)-But-2-ene-1,2,3-tricarboxylate; (2S,3R)-3-Hydroxybutane-1,2,3-tricarboxylate; Hydroxyacetone; 3-Hydroxypropionyl-CoA; Propane-1-ol; Propionyladenylate; 2-Hydroxybutanoic acid; 3-Oxopropionyl-CoA; (S)-Methylmalonate semialdehyde; Enzyme N6-(lipoyl)lysine; Enzyme N6-(dihydrolipoyl)lysine; 2-(alpha-Hydroxypropyl)thiamine diphosphate; Enzyme N6-(S-propyldihydrolipoyl)lysine; 2-Methyl-trans-aconitate

Related pathways
  Glycolysis / Gluconeogenesis; Citrate cycle (TCA cycle); Glycine, serine and threonine metabolism; Cysteine and methionine metabolism; Valine, leucine and isoleucine degradation; beta-Alanine metabolism; Pyruvate metabolism; C5-Branched dibasic acid metabolism; Pantothenate and CoA biosynthesis
